RNA processing > RNA modification > tRNA methylation
Schrenkiella parvula, MapMan bin assignment (PLAZA 5.0)

Identifier: 16.5.7
Parent bin: RNA processing > RNA modification
Child terms with annotated genes: RNA processing > RNA modification > tRNA methylation > TRM6-TRM61 tRNA adenosine-methyltransferase complex (2); RNA processing > RNA modification > tRNA methylation > tRNA guanosine-methyltransferase (TRM5) (2); RNA processing > RNA modification > tRNA methylation > tRNA guanosine-methyltransferase (TRM10) (1); RNA processing > RNA modification > tRNA methylation > tRNA adenosine-methyltransferase (TRM13) (1); RNA processing > RNA modification > tRNA methylation > tRNA cytidine-methyltransferase (TRM140) (1); RNA processing > RNA modification > tRNA methylation > TRM7-TRM732/TRM734 tRNA cytidine/guanosine-methyltransferase complex (3); RNA processing > RNA modification > tRNA methylation > TRM8-TRM82 tRNA guanosine-methyltransferase complex (2); RNA processing > RNA modification > tRNA methylation > TRM9-TRM112 tRNA uridine-methyltransferase complex (3); RNA processing > RNA modification > tRNA methylation > TRM11-TRM112 tRNA guanosine-methyltransferase complex (3); RNA processing > RNA modification > tRNA methylation > tRNA guanosine-methyltransferase (TRM1) (2); RNA processing > RNA modification > tRNA methylation > tRNA uridine-methyltransferase (TRM2) (2); RNA processing > RNA modification > tRNA methylation > tRNA guanosine-methyltransferase (TRM3) (1); RNA processing > RNA modification > tRNA methylation > tRNA cytidine-methyltransferase (TRM4) (2)

RNA processing > RNA modification > tRNA methylation > TRM6-TRM61 tRNA adenosine-methyltransferase complex (2):
Sp6g29430 Sp4g27780

RNA processing > RNA modification > tRNA methylation > tRNA guanosine-methyltransferase (TRM5) (2):
Sp5g06410 Sp7g25270

RNA processing > RNA modification > tRNA methylation > tRNA guanosine-methyltransferase (TRM10) (1):
- Sp2g12390

RNA processing > RNA modification > tRNA methylation > tRNA adenosine-methyltransferase (TRM13) (1):
- Sp6g01720

RNA processing > RNA modification > tRNA methylation > tRNA cytidine-methyltransferase (TRM140) (1):
Sp4g06300

RNA processing > RNA modification > tRNA methylation > TRM7-TRM732/TRM734 tRNA cytidine/guanosine-methyltransferase complex (3):
- Sp1g41690
- Sp6g01700
- Sp2g17500

RNA processing > RNA modification > tRNA methylation > TRM8-TRM82 tRNA guanosine-methyltransferase complex (2):
- Sp1g02120
- Sp2g22610

RNA processing > RNA modification > tRNA methylation > TRM9-TRM112 tRNA uridine-methyltransferase complex (3):
Sp1g19780, Sp1g30710, Sp5g33330

RNA processing > RNA modification > tRNA methylation > TRM11-TRM112 tRNA guanosine-methyltransferase complex (3):
Sp1g19780 Sp5g33330 Sp2g15560

RNA processing > RNA modification > tRNA methylation > tRNA guanosine-methyltransferase (TRM1) (2):
- Sp3g01380
- Sp6g28300

RNA processing > RNA modification > tRNA methylation > tRNA uridine-methyltransferase (TRM2) (2):
- Sp4g11270
- Sp3g19360

RNA processing > RNA modification > tRNA methylation > tRNA guanosine-methyltransferase (TRM3) (1):
- Sp7g16550

RNA processing > RNA modification > tRNA methylation > tRNA cytidine-methyltransferase (TRM4) (2):
- Sp7g35870
- Sp4g01430
